MapMan bin: Photosynthesis > photophosphorylation > chlororespiration > NADH dehydrogenase-like (NDH) complex > assembly and maintenance > assembly factor (CRR42)
Species: Setaria viridis
Database: MapMan bin assignment (PLAZA 5.0)
Identifier: 1.1.8.1.6.9
Parent bin: Photosynthesis > photophosphorylation > chlororespiration > NADH dehydrogenase-like (NDH) complex > assembly and maintenance

Genes assigned to this bin (1):
- LOC117836382 (protein CHLORORESPIRATORY REDUCTION 42, chloroplastic)
